Organism: Danio rerio

Receptors in cell-cell communication lists:
adora2b: listed by ConnectomeDB2025; inferred from the human pair; PMID 11048721
appb: listed by ConnectomeDB2025; inferred from the human pair; PMID 19148186, 22782894
dcc: listed by ConnectomeDB2025; inferred from the human pair; PMID 12810718, 22782894, 29503192, 8861902
dscama: listed by ConnectomeDB2025; inferred from the human pair; PMID 18585357, 19196994
mcamb: listed by ConnectomeDB2025; inferred from the human pair; PMID 25656845
neo1a: listed by ConnectomeDB2025; inferred from the human pair; PMID 12636918
unc5a: listed by ConnectomeDB2025; inferred from the human pair; PMID 9126742
unc5b: listed by ConnectomeDB2025; inferred from the human pair; PMID 9126742
unc5cb: listed by ConnectomeDB2025; inferred from the human pair; PMID 12810718
unc5db: listed by ConnectomeDB2025; inferred from the human pair; PMID 21673655

Ligand: ntn1a